Spermidine biosynthesis in Prauserella sediminis

Class: Amine and polyamine biosynthesis. Proteins placed by automatic annotation (unreviewed entries).

Sub-pathway: spermidine from putrescine
Step 1 of 1: spermidine synthase (EC 2.5.1.16). Genes: speE (FB384_003959, A0A839XVC6)
  S-adenosyl 3-(methylsulfanyl)propylamine + putrescine = S-methyl-5'-thioadenosine + spermidine + H(+) [RHEA:12721]
